# Cytoskeleton organisation > microtubular network > Kinesin microtubule-based motor protein activities > motor protein (Kinesin-9)

Organism: Selaginella moellendorffii
Source: MapMan bin assignment (PLAZA 5.0)

Genes assigned to this bin (1):
- SMO175G0001

Identifier: 20.1.3.8
Parent bin: Cytoskeleton organisation > microtubular network > Kinesin microtubule-based motor protein activities
